Glycolysis/gluconeogenesis in Lactobacillus paracasei subsp paracasei Lpp46
Subsystem of AGORA2 Lactobacillus paracasei subsp paracasei Lpp46, a genome-scale metabolic model of Lactobacillus paracasei subsp paracasei Lpp46, version 2.01. It holds 36 reactions and 72 genes.
Reactions are grouped by the subsystem they have in other AGORA2 strains.

reaction | equation | compartment | EC | gene rule | PMID
6PHBG: 6-phospho-beta-glucosidase | H2O + Salicin 6-phosphate => 2-(Hydroxymethyl)phenol + D-Glucose 6-phosphate | cytoplasm | 3.2.1.86 | WP_003571189.1 or WP_003566039.1 or WP_003567886.1 or LPP46_RS11235 or LPP46_RS09030 or LPP46_RS00585 or LPP46_RS02715 | -
G6PI: alpha-D-Glucose 6-phosphate ketol-isomerase | D-Glucose 6-phosphate <=> beta-D-glucose 6-phosphate | cytoplasm | 5.3.1.9 | LPP46_RS01110 or WP_003566494.1 | -
G6PI3: beta-D-Glucose 6-phosphate ketol-isomerase | beta-D-glucose 6-phosphate <=> D-Fructose 6-phosphate | cytoplasm | 5.3.1.9 | WP_003566494.1 or LPP46_RS01110 | -
PFK: Phosphofructokinase | ATP + D-Fructose 6-phosphate => ADP + D-Fructose 1,6-bisphosphate + H+ | cytoplasm | 2.7.1.11 | 1256222.3.989_22.peg | -
FBA: Fructose-Bisphosphate Aldolase | D-Fructose 1,6-bisphosphate <=> Dihydroxyacetone phosphate + Glyceraldehyde 3-phosphate | cytoplasm | 4.1.2.13 | 1256222.3.1638_5.peg or 1256222.3.194_5.peg or 1256222.3.2473_5.peg or 1256222.3.2474_5.peg or 1256222.3.885_5.peg | -
TPI: Triose-Phosphate Isomerase | Dihydroxyacetone phosphate <=> Glyceraldehyde 3-phosphate | cytoplasm | 5.3.1.1 | 1256222.3.195_45.peg or 1256222.3.670_45.peg | -
GAPD: Glyceraldehyde-3-Phosphate Dehydrogenase | Glyceraldehyde 3-phosphate + NAD+ + phosphate <=> 3-Phospho-D-glyceroyl phosphate + H+ + NADH | cytoplasm | 1.2.1.12, 1.2.1.59 | - | -
DPGM: Diphosphoglyceromutase | 3-Phospho-D-glyceroyl phosphate <=> 2,3-bisphosphonato-D-glycerate(5-) + H+ | cytoplasm | 5.4.2.4 | LPP46_RS09850 | -
GAPD_NADP: D-Glyceraldehyde-3-phosphate:NADP+ oxidoreductase(phosphorylating) | Glyceraldehyde 3-phosphate + NADP+ + phosphate <=> 3-Phospho-D-glyceroyl phosphate + H+ + NADPH | cytoplasm | 1.2.1.13, 1.2.1.59 | 1256222.3.1937_12.peg or 1256222.3.2855_12.peg | -
PGK: Phosphoglycerate Kinase | 3-Phospho-D-glycerate + ATP <=> 3-Phospho-D-glyceroyl phosphate + ADP | cytoplasm | 2.7.2.3 | 1256222.3.671_30.peg | -
FBP: Fructose-Bisphosphatase | D-Fructose 1,6-bisphosphate + H2O => D-Fructose 6-phosphate + phosphate | cytoplasm | 3.1.3.11 | 1256222.3.1478_9.peg | -
PGI: Glucose-6-Phosphate Isomerase | D-Glucose 6-phosphate <=> D-Fructose 6-phosphate | cytoplasm | 5.3.1.9 | 1256222.3.2602_27.peg or 1256222.3.2663_27.peg | -
PGMT2: phosphoglucomutase | beta D-Glucose 1-phosphate <=> beta-D-glucose 6-phosphate | cytoplasm | 5.4.2.2 | WP_013245576.1 or LPP46_RS01880 or LPP46_RS09995 or LPP46_RS09995 or LPP46_RS01880 or WP_013245576.1 | -
PGMT: Phosphoglucomutase | D-Glucose 1-phosphate <=> D-Glucose 6-phosphate | cytoplasm | 5.4.2.2, 5.4.2.5, 5.4.2.8 | WP_013245566.1 or WP_013245576.1 or LPP46_RS09995 or LPP46_RS01880 | -
6PHBG2: Salicin 6 phosphate glucohydrolase | H2O + Salicin 6-phosphate => 2-(Hydroxymethyl)phenol + beta-D-glucose 6-phosphate | cytoplasm | 3.2.1.86 | LPP46_RS11235 or WP_003566039.1 or WP_003567886.1 or LPP46_RS09030 or WP_003571189.1 or LPP46_RS02715 or LPP46_RS00585 or LPP46_RS02715 or LPP46_RS00585 or WP_003566039.1 or LPP46_RS11235 or WP_003567886.1 or LPP46_RS09030 or WP_003571189.1 | -
AB6PGH: Arbutin 6-phosphate glucohydrolase | Arbutin 6-phosphate + H2O => D-Glucose 6-phosphate + Hydroquinone | cytoplasm | 3.2.1.86 | WP_003566039.1 or LPP46_RS09030 or WP_003567886.1 or LPP46_RS11235 or WP_003571189.1 or LPP46_RS02715 or LPP46_RS00585 | -
AB6PGH2: Arbutin 6-phosphate glucohydrolase | Arbutin 6-phosphate + H2O => beta-D-glucose 6-phosphate + Hydroquinone | cytoplasm | 3.2.1.86 | WP_003571189.1 or LPP46_RS09030 or WP_003566039.1 or WP_003567886.1 or LPP46_RS11235 or LPP46_RS00585 or LPP46_RS02715 or WP_003566039.1 or LPP46_RS09030 or WP_003567886.1 or LPP46_RS11235 or WP_003571189.1 or LPP46_RS02715 or LPP46_RS00585 | -
AHPPM: alpha-D-Hexose 1-phosphate 1,6-phosphomutase | alpha-D-Hexose 1-phosphate <=> alpha-D-Hexose 6-phosphate | cytoplasm | - | LPP46_RS01880 or LPP46_RS09995 or WP_013245576.1 | -
ALCD2x: alcohol dehydrogenase (ethanol) | Ethanol + NAD+ <=> Acetaldehyde + H+ + NADH | cytoplasm | 1.1.1.1, 1.1.1.71 | LPP46_RS03820 or LPP46_RS12625 or WP_003568411.1 or LPP46_RS03820 or LPP46_RS12625 or WP_003568411.1 | -
ALDD2x: Aldehyde Dehydrogenase (Acetaldehyde, NAD) | Acetaldehyde + H2O + NAD+ => Acetate + 2 H+ + NADH | cytoplasm | 1.2.1.3, 1.2.1.5 | WP_003571433.1 | -
ACS: Acetyl Coenzyme A Synthetase | Acetate + ATP + CoA => Acetyl-CoA + AMP + Diphosphate | cytoplasm | 6.2.1.1 | - | -
PDHbr: pyruvate dehydrogenase (dihydrolipoamide) reversible | S-Acetyldihydrolipoamide + CoA <=> Acetyl-CoA + dihydrolipoamide | cytoplasm | 2.3.1.12 | LPP46_RS02665 or LPP46_RS08700 | -
PDHc: pyruvate dehydrogenase (dihydrolipoamide dehydrogenase) | dihydrolipoamide + NAD+ => H+ + lipoamide + NADH | cytoplasm | 1.8.1.4 | LPP46_RS08115 or LPP46_RS08695 | -
ALDD8x: aldehyde dehydrogenase D glyceraldehyde NAD | D-Glyceraldehyde + H2O + NAD+ => D-glycerate + 2 H+ + NADH | cytoplasm | - | WP_003571433.1 | -
BGLA1: 6-phospho-beta-glucosidase | 6-Phospho-beta-D-glucosyl-(1,4)-D-glucose + H2O => D-Glucose 6-phosphate + D-glucose | cytoplasm | 3.2.1.86 | WP_003567886.1 or WP_003566039.1 or LPP46_RS09030 or LPP46_RS11235 or WP_003571189.1 or LPP46_RS02715 or LPP46_RS00585 or LPP46_RS09030 or WP_003566039.1 or WP_003567886.1 or LPP46_RS11235 or WP_003571189.1 or LPP46_RS02715 or LPP46_RS00585 | -
GALM1r: aldose 1-epimerase (glucose), reversible | beta D-glucose <=> D-glucose | cytoplasm | 5.1.3.3 | WP_003565426.1 or LPP46_RS09565 or LPP46_RS00645 or WP_013245838.1 | -
HEX1: Hexokinase (D-Glucose:ATP) | ATP + D-glucose => ADP + D-Glucose 6-phosphate + H+ | cytoplasm | 2.7.1.1, 2.7.1.2 | WP_003564617.1 or LPP46_RS07165 | -
ENO: Enolase | D-Glycerate 2-phosphate <=> H2O + Phosphoenolpyruvate | cytoplasm | 4.2.1.11 | 1256222.3.1506_3.peg or 1256222.3.669_3.peg | -
PYK: Pyruvate Kinase | ADP + H+ + Phosphoenolpyruvate => ATP + Pyruvate | cytoplasm | 2.7.1.40 | 1256222.3.990_36.peg | -
LDH_L: L-Lactate Dehydrogenase | L-lactate + NAD+ <=> H+ + NADH + Pyruvate | cytoplasm | 1.1.1.27 | WP_003563599.1 or LPP46_RS02925 or LPP46_RS12390 or LPP46_RS00880 or LPP46_RS08690 or WP_003662706.1 or LPP46_RS02925 or WP_003563599.1 or WP_003662706.1 or LPP46_RS08690 or LPP46_RS00880 or LPP46_RS12390 | -
PPDK: Pyruvate,phosphate dikinase. | ATP + phosphate + Pyruvate => AMP + H+ + Phosphoenolpyruvate + Diphosphate | cytoplasm | 2.7.9.1 | WP_013246018.1 or LPP46_RS05915 | -
FRUK: fructose-1-phosphate kinase | ATP + D-Fructose 1-phosphate => ADP + D-Fructose 1,6-bisphosphate + H+ | cytoplasm | 2.7.1.56 | ((WP_013245379.1 or LPP46_RS09605 or WP_003659914.1 or LPP46_RS01625) and (WP_003567852.1 or LPP46_RS08550 or LPP46_RS11515 or WP_003565298.1)) or WP_003563710.1 or LPP46_RS12325 | -
GLGC: glucose-1-phosphate adenylyltransferase | ATP + D-Glucose 1-phosphate + H+ => ADP alpha-D-glucoside(2-) + Diphosphate | cytoplasm | 2.7.7.27 | LPP46_RS06300 and (LPP46_RS06305 or WP_003659327.1) | -
HEXb: ATPD-glucose 6-phosphotransferase | ATP + beta D-glucose => ADP + beta-D-glucose 6-phosphate + H+ | cytoplasm | 2.7.1.1 | WP_003564617.1 or LPP46_RS07165 | -
PFK_2: Phosphofructokinase | ATP + D-Tagatose 6-phosphate => ADP + H+ + D-Tagatose 1,6-biphosphate | cytoplasm | 2.7.1.11 | ((WP_003567852.1 or LPP46_RS11515 or LPP46_RS08550 or WP_003565298.1) and (WP_013245379.1 or LPP46_RS01625 or WP_003659914.1 or LPP46_RS09605)) or LPP46_RS08485 or LPP46_RS11035 or WP_003567732.1 or WP_003563710.1 or LPP46_RS12325 | -
PGM: Phosphoglycerate Mutase | D-Glycerate 2-phosphate <=> 3-Phospho-D-glycerate | cytoplasm | 5.4.2.1, 5.4.2.11, 5.4.2.12 | 1256222.3.1405_33.peg or 1256222.3.2184_33.peg or 1256222.3.597_33.peg | -

Genes: WP_003571189.1, WP_003566039.1, WP_003567886.1, LPP46_RS11235, LPP46_RS09030, LPP46_RS00585, LPP46_RS02715, LPP46_RS01880, LPP46_RS09995, WP_013245576.1, LPP46_RS03820, LPP46_RS12625, WP_003568411.1, WP_003571433.1, LPP46_RS09850, 1256222.3.1506_3.peg, 1256222.3.669_3.peg, 1256222.3.1638_5.peg, 1256222.3.194_5.peg, 1256222.3.2473_5.peg, 1256222.3.2474_5.peg, 1256222.3.885_5.peg, 1256222.3.1478_9.peg, WP_013245379.1, LPP46_RS09605, WP_003659914.1, LPP46_RS01625, WP_003567852.1, LPP46_RS08550, LPP46_RS11515, WP_003565298.1, WP_003563710.1, LPP46_RS12325, LPP46_RS01110, WP_003566494.1, WP_003565426.1, LPP46_RS09565, LPP46_RS00645, WP_013245838.1, 1256222.3.1937_12.peg, 1256222.3.2855_12.peg, LPP46_RS06300, LPP46_RS06305, WP_003659327.1, WP_003564617.1, LPP46_RS07165, WP_003563599.1, LPP46_RS02925, LPP46_RS12390, LPP46_RS00880, LPP46_RS08690, WP_003662706.1, LPP46_RS02665, LPP46_RS08700, LPP46_RS08115, LPP46_RS08695, 1256222.3.989_22.peg, LPP46_RS08485, LPP46_RS11035, WP_003567732.1, 1256222.3.2602_27.peg, 1256222.3.2663_27.peg, 1256222.3.671_30.peg, 1256222.3.1405_33.peg, 1256222.3.2184_33.peg, 1256222.3.597_33.peg, WP_013245566.1, WP_013246018.1, LPP46_RS05915, 1256222.3.990_36.peg, 1256222.3.195_45.peg, 1256222.3.670_45.peg